One subsystem of AGORA2 Methylobacterium populi BJ001, a genome-scale metabolic model of Methylobacterium populi BJ001, version 2.01: 8 reactions and 9 genes.
Reactions are grouped by the subsystem they have in other AGORA2 strains.

1. 2,5-dioxopentanoate:NADP+ 5-oxidoreductase, EC 1.2.1.3, 1.2.1.26
   2,5-Dioxopentanoate + H2O + NADP+ ⇌ 2-Oxoglutarate + 2 H+ + NADPH  (cytoplasm)
   Genes: g.1485.peg.4795

2. arabinose-5-phosphate isomerase, EC 5.3.1.13
   D-ribulose 5-phosphate(2-) ⇌ D-Arabinose 5-phosphate  (cytoplasm)
   Genes: g.1485.peg.3309

3. D ribose aldose ketose isomerase
   D-ribose ⇌ D-ribulose  (cytoplasm)
   Genes: g.1485.peg.1538

4. ATP:D-ribulose-5-phosphate 1-phosphotransferase, EC 2.7.1.19
   ATP + D-ribulose 5-phosphate(2-) ⇌ ADP + H+ + D-Ribulose 1,5-bisphosphate  (cytoplasm)
   Genes: g.1485.peg.5003

5. L-ribulose-5-phosphate 3-epimerase
   L-Ribulose 5-phosphate ⇌ L-Xylulose 5-phosphate  (cytoplasm)
   Genes: 441620.7.968_38.peg

6. Rhamnulose-1-phosphate aldolase (xylulose-1-phosphate), EC 4.1.2.19
   L-Xylulose 1-phosphate → Dihydroxyacetone phosphate + glycolaldehyde  (cytoplasm)
   Genes: g.1485.peg.4188

7. UDPglucoseNAD+ oxidoreductase, EC 1.1.1.22
   H2O + 2 NAD+ + UDPglucose ⇌ 3 H+ + 2 NADH + UDP-D-glucuronate  (cytoplasm)
   Genes: g.1485.peg.196 or g.1485.peg.2815

8. xylose isomerase, EC 5.3.1.5
   aldehydo-D-xylose ⇌ D-xylulose  (cytoplasm)
   Genes: g.1485.peg.4369

Genes: g.1485.peg.4795, g.1485.peg.3309, g.1485.peg.1538, g.1485.peg.5003, 441620.7.968_38.peg, g.1485.peg.4188, g.1485.peg.196, g.1485.peg.2815, g.1485.peg.4369

Subsystem: Pentose and glucuronate interconversions